Pathway: Endocytosis - Rhizobium lentis
KEGG pathway rln04144
Organism: Rhizobium lentis (Prokaryotes > Bacteria > Alphaproteobacteria > Rhizobium)
Genes are placed on KEGG's reference pathway by orthology. The organism may not use every step.
Class: Cellular Processes > Transport and catabolism

[Genes]
* J0663_23145: phospholipase [K01115; EC 3.1.4.4]
